Oxidative phosphorylation in Suricata suricatta

Class: Energy metabolism. Proteins placed by automatic annotation (unreviewed entries).

Other members. Genes: LOC115289666 (A0A673SV26), ENSSSUG00005001483.1 (A0A673SZW3), ENSSSUG00005005049.1 (A0A673T7B8), ENSSSUG00005006927.1 (A0A673TMT0), ENSSSUG00005009832.1 (A0A673TPB8), ENSSSUG00005007571.1 (A0A673TQV0), LOC115298013 (A0A673TX09), ENSSSUG00005011007.1 (A0A673TYL2), LOC115279288 (A0A673U002), ENSSSUG00005009359.1 (A0A673U016), ENSSSUG00005011587.1 (A0A673U145), ENSSSUG00005013755.1 (A0A673U6W4), LOC115277757 (A0A673UE21), LOC115273929 (A0A673UHA4), LOC115297842 (A0A673UN75), LOC115302924 (A0A673V372), LOC115294596 (A0A673V796), ENSSSUG00005019740.1 (A0A673VA88), LOC115280703 (A0A673VCB2), ENSSSUG00005023168.1 (A0A673VF55), LOC115306332 (A0A673VL07), LOC115283739 (A0A673VNM2)
